A KEGG organism pathway
Organism: Caldibacillus thermoamylovorans (Prokaryotes > Bacteria > Bacilli > Caldibacillus)
Projected from a reference pathway through KEGG orthologs, so not all of it need apply to this organism.

[Reactions]
2-Oxo-3-hydroxy-4-phosphobutanoate <=> O-Phospho-4-hydroxy-L-threonine. O-Phospho-4-hydroxy-L-threonine + 2-Oxoglutarate <=> 2-Oxo-3-hydroxy-4-phosphobutanoate + L-Glutamate (R05085, EC 2.6.1.52). Catalysed by phosphoserine aminotransferase: CQJ30_15045.
D-Ribose 5-phosphate + D-Glyceraldehyde 3-phosphate + L-Glutamine => Pyridoxal phosphate. D-Ribose 5-phosphate + D-Glyceraldehyde 3-phosphate + L-Glutamine <=> Pyridoxal phosphate + L-Glutamate + 3 H2O + Orthophosphate (R10089, EC 4.3.3.6). Catalysed by pyridoxal 5'-phosphate synthase pdxS subunit: CQJ30_05140; pyridoxal 5'-phosphate synthase pdxT subunit: CQJ30_05135.
O-Phospho-4-hydroxy-L-threonine => 4-Hydroxy-L-threonine. O-Phospho-4-hydroxy-L-threonine + H2O <=> 4-Hydroxy-L-threonine + Orthophosphate (R05086, EC 4.2.3.1). Catalysed by threonine synthase: CQJ30_16625.
Pyridoxal => Pyridoxal phosphate. ATP + Pyridoxal <=> ADP + Pyridoxal phosphate (R00174, EC 2.7.1.35). Catalysed by pyridoxine kinase: thiD (CQJ30_05425).
Pyridoxine => Pyridoxine phosphate. ATP + Pyridoxine <=> ADP + Pyridoxine phosphate (R01909, EC 2.7.1.35). Catalysed by pyridoxine kinase: thiD.
Pyridoxamine => Pyridoxamine phosphate. ATP + Pyridoxamine <=> ADP + Pyridoxamine phosphate (R02493, EC 2.7.1.35). Catalysed by pyridoxine kinase: thiD.

Name of this pathway: Vitamin B6 metabolism - Caldibacillus thermoamylovorans
KEGG pathway bthv00750
Class: Metabolism > Metabolism of cofactors and vitamins

[Modules complete in this genome]
Pyridoxal phosphate biosynthesis, R5P + glyceraldehyde-3P + glutamine => pyridoxal-P (M00916)
